Organism: Rhynchosporium graminicola. Proteins placed by automatic annotation (unreviewed entries).

Other members. Genes: RCO7_05636 (A0A1E1L0J1)

Pathway: D-xylose degradation (carbohydrate metabolism) in Rhynchosporium graminicola.
